L-cysteine biosynthesis in Faunimonas pinastri

Class: Amino-acid biosynthesis. Proteins placed by automatic annotation (unreviewed entries).

Sub-pathway: L-cysteine from L-serine
Step 1 of 2: serine O-acetyltransferase (EC 2.3.1.30). Genes: SAMN05216548_102411 (A0A1H9DD90)
  L-serine + acetyl-CoA = O-acetyl-L-serine + CoA [RHEA:24560]
